Benzoate degradation - Hymenobacter yonginensis
KEGG pathway hyk00362
Organism: Hymenobacter yonginensis (Prokaryotes > Bacteria > Bacteroidota > Hymenobacter)
Derived from the reference map by orthology, which does not show that the pathway is active here.
Class: Metabolism > Xenobiotics biodegradation and metabolism

## Reactions
- 2-Hydroxymuconate semialdehyde => 2-Hydroxymuconate. 2-Hydroxymuconate semialdehyde + NAD+ + H2O <=> 2-Hydroxymuconate + NADH + H+ (R02762, EC 1.2.1.85). Catalysed by aminomuconate-semialdehyde/2-hydroxymuconate-6-semialdehyde dehydrogenase: O9Z63_18075.
- 3-Oxoadipyl-CoA => Succinyl-CoA + Acetyl-CoA. Succinyl-CoA + Acetyl-CoA <=> CoA + 3-Oxoadipyl-CoA (R00829, EC 2.3.1.16, 2.3.1.174). Catalysed by acetyl-CoA acyltransferase: O9Z63_19645; 3-oxoadipyl-CoA thiolase: pcaF (O9Z63_17655).
- 3-Hydroxypimeloyl-CoA => 3-Oxopimeloyl-CoA. 3-Hydroxypimeloyl-CoA + NAD+ <=> 3-Oxopimeloyl-CoA + NADH + H+ (R05305, EC 1.1.1.35). Catalysed by 3-hydroxyacyl-CoA dehydrogenase: O9Z63_19640.
- 3-Oxopimeloyl-CoA => Glutaryl-CoA. 3-Oxopimeloyl-CoA + CoA <=> Glutaryl-CoA + Acetyl-CoA (R05586, EC 2.3.1.16). Catalysed by acetyl-CoA acyltransferase: O9Z63_19645.
- Glutaryl-CoA => Crotonoyl-CoA. Glutaryl-CoA + Electron-transferring flavoprotein <=> Crotonoyl-CoA + Reduced electron-transferring flavoprotein + CO2 (R02488, EC 1.3.8.6). Catalysed by glutaryl-CoA dehydrogenase: O9Z63_13510.
- (S)-3-Hydroxybutanoyl-CoA => Acetoacetyl-CoA. (S)-3-Hydroxybutanoyl-CoA + NADP+ <=> Acetoacetyl-CoA + NADPH + H+ (R01976, EC 1.1.1.157). Catalysed by 3-hydroxybutyryl-CoA dehydrogenase: O9Z63_06735, O9Z63_17645.
- Acetoacetyl-CoA => Acetyl-CoA. 2 Acetyl-CoA <=> CoA + Acetoacetyl-CoA (R00238, EC 2.3.1.16, 2.3.1.9). Catalysed by acetyl-CoA C-acetyltransferase: O9Z63_05520; acetyl-CoA acyltransferase: O9Z63_19645.
